A/V-type ATP synthase in Tepidanaerobacter acetatoxydans Re1

Genome GCF_000213235.1 (Clostridia); 8 of 8 orthologous groups present.

- NtpA, Archaeal/vacuolar-type H+-ATPase catalytic subunit A/Vma1 (COG1155; EC 7.1.2.2): TEPRE1_RS02565 (WP_013777633.1, 601 aa), TEPRE1_RS10345 (WP_013779123.1, 589 aa)
- NtpB, Archaeal/vacuolar-type H+-ATPase subunit B/Vma2 (COG1156; EC 7.1.2.2): TEPRE1_RS02570 (WP_013777634.1, 457 aa), TEPRE1_RS10340 (WP_013779122.1, 460 aa)
- NtpI, Archaeal/vacuolar-type H+-ATPase subunit I/STV1 (COG1269; EC 7.1.2.2): TEPRE1_RS02545 (WP_013777629.1, 668 aa), TEPRE1_RS10370 (WP_013779128.1, 646 aa)
- NtpE, Archaeal/vacuolar-type H+-ATPase subunit E/Vma4 (COG1390; EC 7.1.2.2): TEPRE1_RS02560 (WP_013777632.1, 208 aa), TEPRE1_RS10360 (WP_013779126.1, 200 aa)
- NtpD, Archaeal/vacuolar-type H+-ATPase subunit D/Vma8 (COG1394; EC 7.1.2.2): TEPRE1_RS02575 (WP_013777635.1, 204 aa), TEPRE1_RS10335 (WP_013779121.1, 206 aa)
- NtpF, Archaeal/vacuolar-type H+-ATPase subunit F/Vma7 (COG1436; EC 7.1.2.2): TEPRE1_RS02555 (WP_013777631.1, 102 aa), TEPRE1_RS10350 (WP_013779124.1, 111 aa)
- NtpC, Archaeal/vacuolar-type H+-ATPase subunit C/Vma6 (COG1527; EC 7.1.2.2): TEPRE1_RS02540 (WP_013777628.1, 348 aa), TEPRE1_RS10355 (WP_013779125.1, 334 aa)
- NtpH, Archaeal/vacuolar-type H+-ATPase subunit H (COG2811; EC 7.1.2.2): TEPRE1_RS10375 (WP_013779129.1, 107 aa)
